Pathway: Glycerolipid metabolism - Mycoplasmopsis verecunda
KEGG pathway mver00561
Organism: Mycoplasmopsis verecunda (Prokaryotes > Bacteria > Mycoplasmatota > Mycoplasmopsis)
Genes are placed on KEGG's reference pathway by orthology. The organism may not use every step.
Class: Metabolism > Lipid metabolism

Reactions:
  1-Acyl-sn-glycerol 3-phosphate => Phosphatidate. Phosphatidate + CoA <=> 1-Acyl-sn-glycerol 3-phosphate + Acyl-CoA (R02241, EC 2.3.1.51). Catalysed by 1-acyl-sn-glycerol-3-phosphate acyltransferase: SAM46_00855.
  Acyl phosphate + sn-Glycerol 3-phosphate => 1-Acyl-sn-glycerol 3-phosphate. Acyl phosphate + sn-Glycerol 3-phosphate <=> 1-Acyl-sn-glycerol 3-phosphate + Orthophosphate (R12241, EC 2.3.1.275). Catalysed by acyl phosphate:glycerol-3-phosphate acyltransferase: plsY (SAM46_00115).
  D-Glyceraldehyde <=> D-Glycerate. D-Glyceraldehyde + NAD+ + H2O <=> D-Glycerate + NADH + H+ (R01752, EC 1.2.1.3). Catalysed by aldehyde dehydrogenase (NAD+): SAM46_00200.
  Acyl-[acyl-carrier protein] => Acyl phosphate. Acyl-[acyl-carrier protein] + Orthophosphate <=> Acyl phosphate + Acyl-carrier protein (R12240, EC 2.3.1.274). Catalysed by phosphate acyltransferase: plsX (SAM46_02570).
